Myo-inositol degradation into D-glucuronate in Fragilariopsis cylindrus CCMP1102

Class: Polyol metabolism. Proteins placed by automatic annotation (unreviewed entries).

Sub-pathway: D-glucuronate from myo-inositol
Step 1 of 1: inositol oxygenase (EC 1.13.99.1). Genes: FRACYDRAFT_150504 (A0A1E7F343)
  myo-inositol + O2 = D-glucuronate + H2O + H(+) [RHEA:23696]
